Prephenate biosynthesis in Tripterygium wilfordii

Class: Metabolic intermediate biosynthesis. Proteins placed by automatic annotation (unreviewed entries).

Sub-pathway: prephenate from chorismate
Step 1 of 1: chorismate mutase (EC 5.4.99.5). Genes: HS088_TW23G00105 (A0A7J7BTZ0), HS088_TW07G01027 (A0A7J7DGL0), HS088_TW04G00072 (A0A7J7DP16), HS088_TW04G00931 (A0A7J7DRH2), HS088_TW04G00916 (A0A7J7DRH7), HS088_TW04G00932 (A0A7J7DRP2), HS088_TW04G01020 (A0A7J7DS02)
  chorismate = prephenate [RHEA:13897]
